# Selenocompound metabolism - Malaciobacter marinus
KEGG pathway amar00450
Organism: Malaciobacter marinus (Prokaryotes > Bacteria > Campylobacterota > Malaciobacter)
Genes are placed on KEGG's reference pathway by orthology. The organism may not use every step.
Class: Metabolism > Metabolism of other amino acids

Reactions
  L-Selenocysteine => L-Alanine + Hydrogen selenide. L-Selenocysteine + Reduced acceptor <=> Hydrogen selenide + L-Alanine + Acceptor (R03599, EC 4.4.1.16). Catalysed by cysteine desulfurase / selenocysteine lyase: sufS (AMRN_0810).
  Hydrogen selenide => Selenophosphoric acid. ATP + Hydrogen selenide + H2O <=> AMP + Selenophosphoric acid + Orthophosphate (R03595, EC 2.7.9.3). Catalysed by selenide, water dikinase: selD (AMRN_2005).
  L-Seryl-tRNA(Sec) + Selenophosphoric acid => L-Selenocysteinyl-tRNA(Sec). L-Seryl-tRNA(Sec) + Selenophosphoric acid <=> L-Selenocysteinyl-tRNA(Sec) + Orthophosphate (R08219, EC 2.9.1.1). Catalysed by L-seryl-tRNA(Ser) seleniumtransferase: selA (AMRN_2007).
  Selenate => Adenylyl selenate. ATP + Selenate <=> Diphosphate + Adenylyl selenate (R04929, EC 2.7.7.4). Catalysed by sulfate adenylyltransferase subunit 1: cysN (AMRN_2796); sulfate adenylyltransferase subunit 2: cysD (AMRN_2795).
  L-Selenocysteine => L-Selenocystathionine. O-Phosphorylhomoserine + L-Selenocysteine <=> L-Selenocystathionine + Orthophosphate (R04944, EC 2.5.1.48). Catalysed by cystathionine gamma-synthase: AMRN_0795.
  L-Selenocystathionine => Selenohomocysteine. L-Selenocystathionine + H2O <=> Selenohomocysteine + Ammonia + Pyruvate (R04941, EC 4.4.1.13). Catalysed by cysteine-S-conjugate beta-lyase: metC (AMRN_0796); cysteine-S-conjugate beta-lyase: AMRN_2365.
  Selenohomocysteine => L-Selenomethionine. Selenohomocysteine + 5-Methyltetrahydropteroyltri-L-glutamate <=> L-Selenomethionine + Tetrahydropteroyltri-L-glutamate (R09365, EC 2.1.1.13, 2.1.1.14). Catalysed by 5-methyltetrahydrofolate--homocysteine methyltransferase: metH (AMRN_0165); 5-methyltetrahydropteroyltriglutamate--homocysteine methyltransferase: metE (AMRN_1745).
  L-Selenomethionine => Selenomethionyl-tRNA(Met). ATP + L-Selenomethionine + tRNA(Met) <=> AMP + Diphosphate + Selenomethionyl-tRNA(Met) (R04773, EC 6.1.1.10). Catalysed by methionyl-tRNA synthetase: metS (AMRN_1368).
  L-Selenocysteine => L-Selenocystathionine. O-Succinyl-L-homoserine + L-Selenocysteine <=> L-Selenocystathionine + Succinate (R04946, EC 2.5.1.48). Catalysed by cystathionine gamma-synthase: AMRN_0795.
  Selenite => Hydrogen selenide. Hydrogen selenide + 3 NADP+ + 3 H2O <=> Selenite + 3 NADPH + 5 H+ (R03596, EC 1.8.1.9). Catalysed by thioredoxin reductase (NADPH): AMRN_0133, trxB (AMRN_0323), AMRN_1045.
  Methylselenic acid => Methaneselenol. 2 NADPH + 2 H+ + Methylselenic acid <=> 2 NADP+ + 2 H2O + Methaneselenol (R09372, EC 1.8.1.9). Catalysed by thioredoxin reductase (NADPH): AMRN_0133, trxB, AMRN_1045.
